Protein biosynthesis > ribosome biogenesis > rRNA biosynthesis > post-transcriptional rRNA modification > pseudouridylation > H/ACA small nucleolar ribonucleoprotein (snoRNP) rRNA pseudouridylation complex > pseudouridine synthase component Nap57/CBF5
Pisum sativum, MapMan bin assignment (PLAZA 5.0)

Identifier: 17.1.1.2.2.1.1
Parent bin: Protein biosynthesis > ribosome biogenesis > rRNA biosynthesis > post-transcriptional rRNA modification > pseudouridylation > H/ACA small nucleolar ribonucleoprotein (snoRNP) rRNA pseudouridylation complex

Genes assigned to this bin (1):
- Psat7g173920
